Organism: Actinidia chinensis
Source: MapMan bin assignment (PLAZA 5.0)

Genes assigned to this bin (3):
- Actinidia08765
- Actinidia24520
- Actinidia34332

MapMan bin: External stimuli response > temperature > cold response > cold sensor (COLD1)
Identifier: 26.4.3.1
Parent bin: External stimuli response > temperature > cold response
